Riboflavin biosynthesis in Pseudomonas mucidolens

Class: Cofactor biosynthesis. Proteins placed by automatic annotation (unreviewed entries).

Sub-pathway: 2-hydroxy-3-oxobutyl phosphate from D-ribulose 5-phosphate
Step 1 of 1: 3,4-dihydroxy-2-butanone-4-phosphate synthase (EC 4.1.99.12). Genes: ribB (SAMN05216202_2418, A0A1H2MUJ2), ribB (SAMN05216202_5339, A0A1H2P336)
  D-ribulose 5-phosphate = (2S)-2-hydroxy-3-oxobutyl phosphate + formate + H(+) [RHEA:18457]

Sub-pathway: 5-amino-6-(D-ribitylamino)uracil from GTP
Step 1 of 4: GTP cyclohydrolase II (EC 3.5.4.25). Genes: ribA (SAMN05216202_5344, A0A1H2P244)
  GTP + 4 H2O = 2,5-diamino-6-hydroxy-4-(5-phosphoribosylamino)-pyrimidine + formate + 2 phosphate + 3 H(+) [RHEA:23704]
Step 2 of 4: diaminohydroxyphosphoribosylaminopyrimidine deaminase (EC 3.5.4.26); 5-amino-6-(5-phosphoribosylamino)uracil reductase (EC 1.1.1.193). Genes: SAMN05216202_5337 (A0A1H2P3Z3)
  2,5-diamino-6-hydroxy-4-(5-phosphoribosylamino)-pyrimidine + H2O + H(+) = 5-amino-6-(5-phospho-D-ribosylamino)uracil + NH4(+) [RHEA:21868]
  5-amino-6-(5-phospho-D-ribitylamino)uracil + NADP(+) = 5-amino-6-(5-phospho-D-ribosylamino)uracil + NADPH + H(+) [RHEA:17845]

Sub-pathway: riboflavin from 2-hydroxy-3-oxobutyl phosphate and 5-amino-6-(D-ribitylamino)uracil
Step 1 of 2: 6,7-dimethyl-8-ribityllumazine synthase (EC 2.5.1.78). Genes: ribH (SAMN05216202_0608, A0A1H2LXH6), ribH (SAMN05216202_5340, A0A1H2P224)
  (2S)-2-hydroxy-3-oxobutyl phosphate + 5-amino-6-(D-ribitylamino)uracil = 6,7-dimethyl-8-(1-D-ribityl)lumazine + phosphate + 2 H2O + H(+) [RHEA:26152]
